Pathway: Pinene, camphor and geraniol degradation - Pseudomonas cannabina pv. alisalensis
KEGG pathway pcab00907
Organism: Pseudomonas cannabina pv. alisalensis (Prokaryotes > Bacteria > other Gammaproteobacteria > Pseudomonas)
The steps and any description are KEGG's general ones. This genome's genes are matched to them by orthology.
Class: Metabolism > Metabolism of terpenoids and polyketides

Reactions
- 3-Hydroxy-3-(4-methylpent-3-en-1-yl)glutaryl-CoA => 7-Methyl-3-oxo-6-octenoyl-CoA. 3-Hydroxy-3-(4-methylpent-3-en-1-yl)glutaryl-CoA <=> 7-Methyl-3-oxo-6-octenoyl-CoA + Acetate (R08090, EC 4.1.3.4). Catalysed by hydroxymethylglutaryl-CoA lyase: JGS08_13875.
- 7-Methyl-3-oxo-6-octenoyl-CoA => 5-Methylhex-4-enoyl-CoA. 7-Methyl-3-oxo-6-octenoyl-CoA + CoA <=> 5-Methylhex-4-enoyl-CoA + Acetyl-CoA (R08091, EC 2.3.1.16). Catalysed by acetyl-CoA acyltransferase: fadA (JGS08_10455).
- (2E)-5-Methylhexa-2,4-dienoyl-CoA => 3-Hydroxy-5-methylhex-4-enoyl-CoA. (2E)-5-Methylhexa-2,4-dienoyl-CoA + H2O <=> 3-Hydroxy-5-methylhex-4-enoyl-CoA (R08093, EC 4.2.1.17). Catalysed by enoyl-CoA hydratase: JGS08_11875; 3-hydroxyacyl-CoA dehydrogenase / enoyl-CoA hydratase / 3-hydroxybutyryl-CoA epimerase / enoyl-CoA isomerase: fadB (JGS08_10450).
- 3-Hydroxy-5-methylhex-4-enoyl-CoA => 5-Methyl-3-oxo-4-hexenoyl-CoA. 3-Hydroxy-5-methylhex-4-enoyl-CoA + NAD+ <=> 5-Methyl-3-oxo-4-hexenoyl-CoA + NADH + H+ (R08094, EC 1.1.1.35). Catalysed by 3-hydroxyacyl-CoA dehydrogenase / enoyl-CoA hydratase / 3-hydroxybutyryl-CoA epimerase / enoyl-CoA isomerase: fadB.
- 5-Methyl-3-oxo-4-hexenoyl-CoA => 3-Methylcrotonyl-CoA. 5-Methyl-3-oxo-4-hexenoyl-CoA + CoA <=> 3-Methylcrotonyl-CoA + Acetyl-CoA (R08095, EC 2.3.1.16). Catalysed by acetyl-CoA acyltransferase: fadA.
- cis-2-Methyl-5-isopropylhexa-2,5-dienoyl-CoA => 3-Hydroxy-2,6-dimethyl-5-methylene-heptanoyl-CoA. cis-2-Methyl-5-isopropylhexa-2,5-dienoyl-CoA + H2O <=> 3-Hydroxy-2,6-dimethyl-5-methylene-heptanoyl-CoA (R06411, EC 4.2.1.17). Catalysed by enoyl-CoA hydratase: JGS08_11875; 3-hydroxyacyl-CoA dehydrogenase / enoyl-CoA hydratase / 3-hydroxybutyryl-CoA epimerase / enoyl-CoA isomerase: fadB.
- trans-2-Methyl-5-isopropylhexa-2,5-dienoyl-CoA => 3-Hydroxy-2,6-dimethyl-5-methylene-heptanoyl-CoA. trans-2-Methyl-5-isopropylhexa-2,5-dienoyl-CoA + H2O <=> 3-Hydroxy-2,6-dimethyl-5-methylene-heptanoyl-CoA (R06412, EC 4.2.1.17). Catalysed by enoyl-CoA hydratase: JGS08_11875; 3-hydroxyacyl-CoA dehydrogenase / enoyl-CoA hydratase / 3-hydroxybutyryl-CoA epimerase / enoyl-CoA isomerase: fadB.

Compounds on the reference map, across all species
Acetyl-CoA; 2-Methylpropanoyl-CoA; (+)-Camphor; (-)-Camphor; 3-(4-Methylpent-3-en-1-yl)pent-2-enedioyl-CoA; Geranial; Geraniol; Geranoyl-CoA; alpha-Pinene-oxide; 5-Oxo-1,2-campholide; (+)-Bornane-2,5-dione; 3-Methylcrotonyl-CoA; (+)-exo-5-Hydroxycamphor; (Z)-2-Methyl-5-isopropylhexa-2,5-dienal; 3-Hydroxy-3-(4-methylpent-3-en-1-yl)glutaryl-CoA; [(1R)-2,2,3-Trimethyl-5-oxocyclopent-3-enyl]acetyl-CoA; cis-Citral; (R)-(+)-Citronellal; beta-Citronellol; Nerol; alpha-Pinene; Pinocarvone; (S)-(-)-Citronellal; (-)-Citronellol; Myrtenol; Myrtenal; Myrtenic acid; Pinocarveol; trans-2-Methyl-5-isopropylhexa-2,5-dienal; trans-2-Methyl-5-isopropylhexa-2,5-dienoic acid; cis-2-Methyl-5-isopropylhexa-2,5-dienoic acid; trans-2-Methyl-5-isopropylhexa-2,5-dienoyl-CoA; cis-2-Methyl-5-isopropylhexa-2,5-dienoyl-CoA; 3-Hydroxy-2,6-dimethyl-5-methylene-heptanoyl-CoA; 2,6-Dimethyl-5-methylene-3-oxo-heptanoyl-CoA; 3-Isopropylbut-3-enoyl-CoA; 3-Isopropyl-3-butenoic acid; Geranic acid; Citronellate; Citronellyl-CoA; trans-Geranyl-CoA; 7-Methyl-3-oxo-6-octenoyl-CoA; (2E)-5-Methylhexa-2,4-dienoyl-CoA; 3-Hydroxy-5-methylhex-4-enoyl-CoA; 5-Methylhex-4-enoyl-CoA; 5-Methyl-3-oxo-4-hexenoyl-CoA; [(1R)-2,2,3-Trimethyl-5-oxocyclopent-3-enyl]acetate; Bornane-2,6-dione; [(2R)-3,3,4-Trimethyl-6-oxo-3,6-dihydro-1H-pyran-2-yl]acetyl-CoA; (+)-6-exo-Hydroxycamphor; (+)-6-endo-Hydroxycamphor; [(1S)-4-Hydroxy-2,2,3-trimethylcyclopent-3-enyl]acetate; (-)-Bornane-2,5-dione; (-)-5-Oxo-1,2-campholide; (-)-3-exo-Hydroxycamphor

Related pathways
- Valine, leucine and isoleucine degradation
